Organism: Malaciobacter molluscorum LMG 25693. Proteins placed by automatic annotation (unreviewed entries).

Sub-pathway: phenylpyruvate from prephenate
Step 1 of 1: prephenate dehydratase (EC 4.2.1.51); chorismate mutase (EC 5.4.99.5). Genes: pheA (CPU12_11975, A0A2G1DF53)
  prephenate + H(+) = 3-phenylpyruvate + CO2 + H2O [RHEA:21648]
  chorismate = prephenate [RHEA:13897]

Pathway: L-phenylalanine biosynthesis (amino-acid biosynthesis) in Malaciobacter molluscorum LMG 25693.
